L-phenylalanine degradation in Pseudomonas orientalis

Class: Amino-acid degradation. Proteins placed by automatic annotation (unreviewed entries).

Sub-pathway: acetoacetate and fumarate from L-phenylalanine
Step 1 of 6: phenylalanine 4-monooxygenase (EC 1.14.16.1). Genes: SAMN04490197_1979 (A0A1H2F1D1)
  (6R)-L-erythro-5,6,7,8-tetrahydrobiopterin + L-phenylalanine + O2 = (4aS,6R)-4a-hydroxy-L-erythro-5,6,7,8-tetrahydrobiopterin + L-tyrosine [RHEA:20273]
Step 4 of 6: homogentisate 1,2-dioxygenase (EC 1.13.11.5). Genes: hmgA (SAMN04490197_4948, A0A1H2HLM8)
  homogentisate + O2 = 4-maleylacetoacetate + H(+) [RHEA:15449]

Not placed at a step:
Other members. Genes: SAMN04490197_4949 (A0A1H2HLL9)
